External stimuli response > pathogen > defense mechanisms > WRKY33-dependent plant immunity > transcription factor (WRKY33)
Punica granatum, MapMan bin assignment (PLAZA 5.0)

Identifier: 26.9.3.3.1
Parent bin: External stimuli response > pathogen > defense mechanisms > WRKY33-dependent plant immunity

Genes assigned to this bin (3):
- PGR102G1030
- PGR031G0235
- PGR102G1212
